Terpenoid backbone biosynthesis - Tichowtungia aerotolerans
KEGG pathway taer00900
Organism: Tichowtungia aerotolerans (Prokaryotes > Bacteria > Kiritimatiellota > Tichowtungia)
Genes are placed on KEGG's reference pathway by orthology. The organism may not use every step.
Class: Metabolism > Metabolism of terpenoids and polyketides

[C10-C20 isoprenoid biosynthesis, bacteria (module M00364, complete in this genome)]
1) Dimethylallyl diphosphate + Isopentenyl diphosphate => Geranyl diphosphate. Dimethylallyl diphosphate + Isopentenyl diphosphate <=> Diphosphate + Geranyl diphosphate (R01658, EC 2.5.1.1). Catalysed by geranylgeranyl diphosphate synthase, type I: GT409_15825; geranylgeranyl diphosphate synthase, type II: GT409_02915.
2) Geranyl diphosphate + Isopentenyl diphosphate => trans,trans-Farnesyl diphosphate. Geranyl diphosphate + Isopentenyl diphosphate <=> Diphosphate + trans,trans-Farnesyl diphosphate (R02003, EC 2.5.1.10). Catalysed by geranylgeranyl diphosphate synthase, type I: GT409_15825; geranylgeranyl diphosphate synthase, type II: GT409_02915.
3) trans,trans-Farnesyl diphosphate + Isopentenyl diphosphate => Geranylgeranyl diphosphate. trans,trans-Farnesyl diphosphate + Isopentenyl diphosphate <=> Diphosphate + Geranylgeranyl diphosphate (R02061, EC 2.5.1.29). Catalysed by geranylgeranyl diphosphate synthase, type I: GT409_15825; geranylgeranyl diphosphate synthase, type II: GT409_02915.

[C5 isoprenoid biosynthesis, mevalonate pathway (module M00095, partly present)]
1) Acetyl-CoA <=> Acetoacetyl-CoA. Reaction R00238. No gene is listed for this step.
2) Acetoacetyl-CoA + Acetyl-CoA => (S)-3-Hydroxy-3-methylglutaryl-CoA. (S)-3-Hydroxy-3-methylglutaryl-CoA + CoA <=> Acetyl-CoA + H2O + Acetoacetyl-CoA (R01978, EC 2.3.3.10). Catalysed by hydroxymethylglutaryl-CoA synthase: GT409_05405.
3) (S)-3-Hydroxy-3-methylglutaryl-CoA => (R)-Mevalonate. (R)-Mevalonate + CoA + 2 NADP+ <=> (S)-3-Hydroxy-3-methylglutaryl-CoA + 2 NADPH + 2 H+ (R02082, EC 1.1.1.34). Catalysed by hydroxymethylglutaryl-CoA reductase (NADPH): GT409_05415.
4) (R)-Mevalonate => (R)-5-Phosphomevalonate. ATP + (R)-Mevalonate <=> ADP + (R)-5-Phosphomevalonate (R02245, EC 2.7.1.36). Catalysed by mevalonate kinase: mvk (GT409_07790), GT409_07795.
5) (R)-5-Phosphomevalonate => (R)-5-Diphosphomevalonate. Reaction R03245. No gene is listed for this step.
6) (R)-5-Diphosphomevalonate => Isopentenyl diphosphate. ATP + (R)-5-Diphosphomevalonate <=> ADP + Orthophosphate + Isopentenyl diphosphate + CO2 (R01121, EC 4.1.1.33). Catalysed by diphosphomevalonate decarboxylase: mvaD (GT409_09865).
7) Isopentenyl diphosphate <=> Dimethylallyl diphosphate (R01123, EC 5.3.3.2). Catalysed by isopentenyl-diphosphate Delta-isomerase: GT409_05410.

[Further reactions]
2-C-Methyl-D-erythritol 4-phosphate => 4-(Cytidine 5'-diphospho)-2-C-methyl-D-erythritol. 2-C-Methyl-D-erythritol 4-phosphate + CTP <=> 4-(Cytidine 5'-diphospho)-2-C-methyl-D-erythritol + Diphosphate (R05633, EC 2.7.7.60). Catalysed by 2-C-methyl-D-erythritol 4-phosphate cytidylyltransferase: GT409_00950.
trans,trans-Farnesyl diphosphate => di-trans,poly-cis-Undecaprenyl diphosphate. trans,trans-Farnesyl diphosphate + 8 Isopentenyl diphosphate <=> di-trans,poly-cis-Undecaprenyl diphosphate + 8 Diphosphate (R06447, EC 2.5.1.31). Catalysed by undecaprenyl diphosphate synthase: GT409_12460.
S-Farnesyl protein => Protein C-terminal S-farnesyl-L-cysteine. S-Farnesyl protein + H2O <=> Protein C-terminal S-farnesyl-L-cysteine + Peptide (R09845, EC 3.4.24.84). Catalysed by STE24 endopeptidase: GT409_13560.

[Modules complete in this genome]
C10-C20 isoprenoid biosynthesis, bacteria (M00364)
C10-C20 isoprenoid biosynthesis, archaea (M00365)
